# Ubiquitin mediated proteolysis - Micropterus salmoides (largemouth bass)
KEGG pathway msam04120
Organism: Micropterus salmoides (largemouth bass) (Eukaryotes > Animals > Fishes > other Teleostei)
Genes are placed on KEGG's reference pathway by orthology. The organism may not use every step.
Class: Genetic Information Processing > Folding, sorting and degradation

Genes
* 119884434: ubiquitin-conjugating enzyme E2 R1-like [K02207; EC 2.3.2.23]
* 119884626: ubiquitin-conjugating enzyme E2 R2-like [K02207; EC 2.3.2.23]
* ube2r2 (119886635): ubiquitin-conjugating enzyme E2 R2 [K02207; EC 2.3.2.23]
* 119902936: ubiquitin-conjugating enzyme E2 R1-like [K02207; EC 2.3.2.23]
* 119900488: ubiquitin-60S ribosomal protein L40 [K02927]
* 119902226: ubiquitin-60S ribosomal protein L40-like [K02927]
* rps27a (119911454): ubiquitin-40S ribosomal protein S27a [K02977]
* skp1 (119895680): S-phase kinase-associated protein 1 [K03094]
* traf6 (119889757): TNF receptor-associated factor 6 [K03175; EC 2.3.2.27]
* uba7 (119885639): ubiquitin-like modifier-activating enzyme 1 [K03178; EC 6.2.1.45]
* uba1 (119919284): ubiquitin-like modifier-activating enzyme 1 [K03178; EC 6.2.1.45]
* 119896622: cullin-1 [K03347]
* anapc1 (119916811): anaphase-promoting complex subunit 1 isoform X1 [K03348]
* 119895202: anaphase-promoting complex subunit 2-like [K03349]
* 119896806: LOW QUALITY PROTEIN: anaphase-promoting complex subunit 2-like [K03349]
* cdc27 (119896131): cell division cycle protein 27 homolog isoform X1 [K03350]
* anapc4 (119901081): anaphase-promoting complex subunit 4 [K03351]
* anapc5 (119892035): anaphase-promoting complex subunit 5 [K03352]
* cdc16 (119904376): cell division cycle protein 16 homolog [K03353]
* anapc7 (119892429): anaphase-promoting complex subunit 7 [K03354]
* cdc23 (119895572): cell division cycle protein 23 homolog [K03355]
* 119890992: anaphase-promoting complex subunit 10 [K03357]
* 119913244: anaphase-promoting complex subunit 10 [K03357]
* anapc11 (119899748): anaphase-promoting complex subunit 11 [K03358]
* 119892827: anaphase-promoting complex subunit CDC26-like [K03359]
* cdc26 (119914165): anaphase-promoting complex subunit CDC26 [K03359]
* 119889150: F-box/WD repeat-containing protein 11 isoform X1 [K03362]
* 119892294: cell division cycle 20, cofactor of APC complex [K03363]
* cdc20 (119902106): cell division cycle protein 20 homolog [K03363]
* 119884433: fizzy-related protein homolog [K03364]
* 119900710: fizzy-related protein homolog isoform X1 [K03364]
* fzr1b (119902390): fizzy-related protein homolog [K03364]
* 119902911: fizzy-related protein homolog [K03364]
* rbx1 (119884920): E3 ubiquitin-protein ligase RBX1 [K03868; EC 2.3.2.32]
* 119902168: LOW QUALITY PROTEIN: cullin-3-like [K03869]
* 119919122: cullin-3 [K03869]
* cul2 (119892974): cullin-2 [K03870]
* vhl (119886535): von Hippel-Lindau disease tumor suppressor [K03871]
* eloca (119909151): elongin C paralog a [K03872]
* elob (119893788): elongin-B isoform X1 [K03873]
* 119915514: elongin-B-like [K03873]
* skp2 (119914397): S-phase kinase-associated protein 2 [K03875]
* siah1 (119893519): E3 ubiquitin-protein ligase Siah1 isoform X1 [K04506; EC 2.3.2.27]
* ube2l3b (119891837): ubiquitin-conjugating enzyme E2 L3b [K04552; EC 2.3.2.23]
* 119914649: ubiquitin-conjugating enzyme E2 L3-like [K04552; EC 2.3.2.23]
* ube2j2 (119886612): ubiquitin-conjugating enzyme E2 J2 [K04554; EC 2.3.2.23]
* ube2g2 (119903753): ubiquitin-conjugating enzyme E2 G2 [K04555; EC 2.3.2.23]
* prkn (119911359): E3 ubiquitin-protein ligase parkin [K04556; EC 2.3.2.31]
* ube2ka (119888780): ubiquitin-conjugating enzyme E2Ka (UBC1 homolog, yeast) [K04649; EC 2.3.2.23]
* ube2kb (119899070): ubiquitin-conjugating enzyme E2Kb (UBC1 homolog, yeast) [K04649; EC 2.3.2.23]
* 119883833: E3 ubiquitin-protein ligase SMURF2 [K04678; EC 2.3.2.26]
* smurf1 (119885091): E3 ubiquitin-protein ligase SMURF1 isoform X1 [K04678; EC 2.3.2.26]
* 119899331: E3 ubiquitin-protein ligase SMURF2-like isoform X1 [K04678; EC 2.3.2.26]
* socs1a (119885915): suppressor of cytokine signaling 1a [K04694]
* 119898768: suppressor of cytokine signaling 1-like [K04694]
* socs3a (119890282): suppressor of cytokine signaling 3a [K04696]
* socs3b (119916035): suppressor of cytokine signaling 3b [K04696]
* 119890131: E3 SUMO-protein ligase PIAS1-like [K04706; EC 2.3.2.-]
* pias1b (119893833): E3 SUMO-protein ligase PIAS1 [K04706; EC 2.3.2.-]
* cbl (119883306): E3 ubiquitin-protein ligase CBL [K04707; EC 2.3.2.27]
* 119894978: E3 ubiquitin-protein ligase CBL-like isoform X1 [K04707; EC 2.3.2.27]
* xiap (119889051): E3 ubiquitin-protein ligase XIAP isoform X1 [K04725; EC 2.3.2.27]
* wwp2 (119894270): NEDD4-like E3 ubiquitin-protein ligase WWP2 isoform X1 [K05630; EC 2.3.2.26]
* itcha (119886410): itchy E3 ubiquitin protein ligase a [K05632; EC 2.3.2.26]
* itchb (119905958): itchy E3 ubiquitin protein ligase b [K05632; EC 2.3.2.26]
* 119906884: NEDD4-like E3 ubiquitin-protein ligase WWP1 isoform X1 [K05633; EC 2.3.2.26]
* mdm2 (119894985): E3 ubiquitin-protein ligase Mdm2 [K06643; EC 2.3.2.27]
* ube2c (119886814): ubiquitin-conjugating enzyme E2 C isoform X1 [K06688; EC 2.3.2.23]
* ube2d2 (119888117): ubiquitin-conjugating enzyme E2 D2 [K06689; EC 2.3.2.23]
* 119888975: ubiquitin-conjugating enzyme E2 2-like isoform X1 [K06689; EC 2.3.2.23]
* ube2d4 (119892454): ubiquitin-conjugating enzyme E2 D4 isoform X1 [K06689; EC 2.3.2.23]
* 119910188: ubiquitin-conjugating enzyme E2 D2-like isoform X1 [K06689; EC 2.3.2.23]
* ube2d1b (119916002): ubiquitin-conjugating enzyme E2 D1b isoform X1 [K06689; EC 2.3.2.23]
* 119916995: ubiquitin-conjugating enzyme E2 D4-like [K06689; EC 2.3.2.23]
* rhobtb4 (119891131): rho related BTB domain containing 4 isoform X1 [K07868]
* 119891797: rho-related BTB domain-containing protein 2-like isoform X1 [K07868]
* 119902217: E3 ubiquitin-protein ligase Midline-1-like [K08285; EC 2.3.2.27]
* mid1 (119904156): E3 ubiquitin-protein ligase Midline-1 isoform X1 [K08285; EC 2.3.2.27]
* ubb (119895300): polyubiquitin-B isoform X1 [K08770]
* 119914480: polyubiquitin-B isoform X1 [K08770]
* 119896558: E3 ubiquitin-protein ligase CHIP-like [K09561; EC 2.3.2.27]
* 119896572: STIP1 homology and U box-containing protein 1-like [K09561; EC 2.3.2.27]
* 119915962: STIP1 homology and U box-containing protein 1-like [K09561; EC 2.3.2.27]
* fbxo2 (119885482): F-box only protein 2 [K10099]
* ddb2 (119893989): DNA damage-binding protein 2 isoform X1 [K10140]
* cop1 (119902569): E3 ubiquitin-protein ligase COP1 isoform X1 [K10143; EC 2.3.2.27]
* rchy1 (119891134): RING finger and CHY zinc finger domain-containing protein 1 [K10144; EC 2.3.2.27]
* 119890988: F-box/WD repeat-containing protein 7-like [K10260]
* fbxw7 (119898837): F-box/WD repeat-containing protein 7 isoform X1 [K10260]
* 119912515: F-box/WD repeat-containing protein 7-like isoform X1 [K10260]
* fbxw8 (119892424): F-box/WD repeat-containing protein 8 [K10264]
* fbxo4 (119891912): F-box only protein 4 [K10291]
* 119884913: kelch-like protein 9 [K10447]
* klhl13 (119895182): kelch-like protein 13 isoform X1 [K10447]
* si:rp71-68n21.9 (119904489): kelch-like protein 9 [K10447]
* keap1b (119899192): kelch-like ECH-associated protein 1B [K10456]
* keap1a (119910159): kelch-like ECH-associated protein 1A isoform X1 [K10456]
* ercc8 (119892290): DNA excision repair protein ERCC-8 [K10570]
* det1 (119893190): DET1 homolog [K10571]
* ube2a (119889009): ubiquitin-conjugating enzyme E2 A isoform X1 [K10573; EC 2.3.2.23]
* ube2al (119904239): ubiquitin conjugating enzyme E2 A, like [K10573; EC 2.3.2.23]
* ube2b (119895277): ubiquitin-conjugating enzyme E2 B [K10574; EC 2.3.2.23]
* 119891826: ubiquitin-conjugating enzyme E2 G1-like [K10575; EC 2.3.2.23]
* ube2g1a (119895386): ubiquitin-conjugating enzyme E2 G1a [K10575; EC 2.3.2.23]
* 119914203: ubiquitin-conjugating enzyme E2 G1-like [K10575; EC 2.3.2.23]
* 119894385: ubiquitin-conjugating enzyme E2 H-like [K10576; EC 2.3.2.23]
* ube2h (119917972): ubiquitin-conjugating enzyme E2 H [K10576; EC 2.3.2.23]
* 119885468: SUMO-conjugating enzyme UBC9-like [K10577]
* ube2ib (119915547): SUMO-conjugating enzyme UBC9-A [K10577]
* ube2j1 (119908666): ubiquitin-conjugating enzyme E2 J1 [K10578; EC 2.3.2.23]
* ube2m (119896595): NEDD8-conjugating enzyme Ubc12 [K10579; EC 2.3.2.34]
* ube2na (119894013): ubiquitin-conjugating enzyme E2Na [K10580; EC 2.3.2.23]
* ube2nb (119918366): ubiquitin-conjugating enzyme E2Nb isoform X1 [K10580; EC 2.3.2.23]
* ube2o (119899310): (E3-independent) E2 ubiquitin-conjugating enzyme UBE2O isoform X1 [K10581; EC 2.3.2.24]
* 119890150: ubiquitin-conjugating enzyme E2 Q2-like [K10582; EC 2.3.2.23]
* 119893466: ubiquitin-conjugating enzyme E2 Q2-like isoform X1 [K10582; EC 2.3.2.23]
* ube2ql1 (119907802): ubiquitin-conjugating enzyme E2Q-like protein 1 [K10582; EC 2.3.2.23]
* 119917857: ubiquitin-conjugating enzyme E2 Q2-like isoform X1 [K10582; EC 2.3.2.23]
* ube2s (119897506): ubiquitin-conjugating enzyme E2 S [K10583; EC 2.3.2.23]
* ube2z (119919283): ubiquitin-conjugating enzyme E2 Z [K10585; EC 2.3.2.23]
* birc6 (119917322): baculoviral IAP repeat-containing protein 6 isoform X1 [K10586; EC 2.3.2.23]
* 119900783: ubiquitin-protein ligase E3A [K10587; EC 2.3.2.26]
* ube3a (119901145): ubiquitin-protein ligase E3A [K10587; EC 2.3.2.26]
* ube3b (119892308): ubiquitin-protein ligase E3B [K10588; EC 2.3.2.26]
* ube3c (119910803): ubiquitin-protein ligase E3C [K10589; EC 2.3.2.26]
* trip12 (119882874): E3 ubiquitin-protein ligase TRIP12 isoform X1 [K10590; EC 2.3.2.26]
* 119889861: E3 ubiquitin-protein ligase NEDD4-like isoform X1 [K10591; EC 2.3.2.26]
* huwe1 (119905496): E3 ubiquitin-protein ligase HUWE1 isoform X1 [K10592; EC 2.3.2.26]
* ubr5 (119898064): LOW QUALITY PROTEIN: E3 ubiquitin-protein ligase UBR5 [K10593; EC 2.3.2.26]
* herc1 (119890072): LOW QUALITY PROTEIN: probable E3 ubiquitin-protein ligase HERC1 [K10594; EC 2.3.2.26]
* 119914777: probable E3 ubiquitin-protein ligase HERC1 isoform X1 [K10594; EC 2.3.2.26]
* herc2 (119901133): E3 ubiquitin-protein ligase HERC2 isoform X1 [K10595; EC 2.3.2.26]
* ube4a (119882940): ubiquitin conjugation factor E4 A [K10596; EC 2.3.2.27]
* ube4b (119905623): ubiquitin conjugation factor E4 B isoform X1 [K10597; EC 2.3.2.27]
* 119883999: RING-type E3 ubiquitin-protein ligase PPIL2-like isoform X1 [K10598; EC 5.2.1.8]
* 119891696: RING-type E3 ubiquitin-protein ligase PPIL2-like [K10598; EC 5.2.1.8]
* 119892151: RING-type E3 ubiquitin-protein ligase PPIL2-like [K10598; EC 5.2.1.8]
* prpf19 (119888792): LOW QUALITY PROTEIN: pre-mRNA-processing factor 19 [K10599; EC 2.3.2.27]
* ubox5 (119891918): RING finger protein 37 [K10600; EC 2.3.2.27]
* syvn1 (119888840): LOW QUALITY PROTEIN: E3 ubiquitin-protein ligase synoviolin [K10601; EC 2.3.2.27]
* 119896862: E3 ubiquitin-protein ligase NHLRC1-like [K10602; EC 2.3.2.27]
* aire (119902977): autoimmune regulator [K10603]
* mgrn1b (119891567): E3 ubiquitin-protein ligase MGRN1b isoform X1 [K10604; EC 2.3.2.27]
* 119916150: breast cancer type 1 susceptibility protein homolog [K10605; EC 2.3.2.27]
* fancl (119917202): E3 ubiquitin-protein ligase FANCL isoform X1 [K10606; EC 2.3.2.27]
* trim32 (119914338): E3 ubiquitin-protein ligase TRIM32 [K10607; EC 2.3.2.27]
* trim37 (119895589): E3 ubiquitin-protein ligase TRIM37 [K10608; EC 2.3.2.27]
* cul4b (119888927): cullin-4B [K10609]
* cul4a (119890121): cullin-4A [K10609]
* ddb1 (119890082): DNA damage-binding protein 1 [K10610]
* rnf7 (119883420): RING-box protein 2 [K10611]
* 119916750: RING-box protein 2 [K10611]
* 119882842: cullin-5-like [K10612]
* cul5b (119895666): cullin-5 isoform X1 [K10612]
* 119893704: probable E3 ubiquitin-protein ligase HERC3 [K10614; EC 2.3.2.26]
* 119893705: probable E3 ubiquitin-protein ligase HERC4 [K10614, K10615; EC 2.3.2.26, 2.3.2.26]
* herc3 (119898883): probable E3 ubiquitin-protein ligase HERC3 [K10614; EC 2.3.2.26]
* herc4 (119916963): probable E3 ubiquitin-protein ligase HERC4 isoform X1 [K10615; EC 2.3.2.26]
* sae1 (119882556): SUMO-activating enzyme subunit 1 [K10684; EC 6.2.1.45]
* uba2 (119893787): SUMO-activating enzyme subunit 2 [K10685; EC 6.2.1.45]
* uba3 (119886654): NEDD8-activating enzyme E1 catalytic subunit isoform X1 [K10686; EC 6.2.1.64]
* 119906123: NEDD8-activating enzyme E1 catalytic subunit-like isoform X1 [K10686; EC 6.2.1.64]
* ube2f (119903864): NEDD8-conjugating enzyme UBE2F [K10687; EC 2.3.2.34]
* flj11011l (119909158): probable ubiquitin-conjugating enzyme E2 W-B [K10688; EC 2.3.2.23, 2.3.2.25]
* uba6 (119899095): ubiquitin-like modifier-activating enzyme 6 [K10699; EC 6.2.1.45]
* anapc13 (119893530): anaphase-promoting complex subunit 13 [K12456]
* nedd4l (119914088): E3 ubiquitin-protein ligase NEDD4-like isoform X1 [K13305; EC 2.3.2.26]
* birc2 (119884738): baculoviral IAP repeat-containing protein 2 [K16060]
* birc7 (119905389): baculoviral IAP repeat-containing protein 7 [K16061]
* pias2 (119891500): E3 SUMO-protein ligase PIAS2 isoform X1 [K16063; EC 2.3.2.-]
* 119896407: E3 SUMO-protein ligase PIAS2-like [K16063; EC 2.3.2.-]
* pias4a (119900880): E3 SUMO-protein ligase PIAS4-A [K16065; EC 2.3.2.27]
* ube2e2 (119897079): ubiquitin-conjugating enzyme E2 E2 [K20217; EC 2.3.2.23]
* 119897081: ubiquitin-conjugating enzyme E2 E1 isoform X1 [K20217; EC 2.3.2.23]
* 119908097: ubiquitin-conjugating enzyme E2 E2-like [K20217; EC 2.3.2.23]
* ube2e1 (119908098): ubiquitin-conjugating enzyme E2 E1 isoform X1 [K20217; EC 2.3.2.23]
* cblb (119895784): E3 ubiquitin-protein ligase CBL-B-B isoform X1 [K22517; EC 2.3.2.27]
* cblc (119897333): E3 ubiquitin-protein ligase CBL-C isoform X1 [K22518; EC 2.3.2.27]
* 119919148: E3 ubiquitin-protein ligase CBL-like isoform X1 [K22518; EC 2.3.2.27]
* anapc15 (119883578): anaphase-promoting complex subunit 15 [K25228]
* anapc16 (119915827): anaphase-promoting complex subunit 16 isoform X1 [K25229]
